Nutrient uptake > metal homeostasis > copper > regulation
Punica granatum, MapMan bin assignment (PLAZA 5.0)

Identifier: 25.4.3.1
Parent bin: Nutrient uptake > metal homeostasis > copper
Child terms with annotated genes: Nutrient uptake > metal homeostasis > copper > regulation > copper homeostasis regulator (SPL7) (1); Nutrient uptake > metal homeostasis > copper > regulation > copper homeostasis co-regulator (KIN17) (1); Nutrient uptake > metal homeostasis > copper > regulation > bHLH-Ib-class iron/copper homeostasis regulator (2)

Nutrient uptake > metal homeostasis > copper > regulation > copper homeostasis regulator (SPL7) (1):
PGR031G0339

Nutrient uptake > metal homeostasis > copper > regulation > copper homeostasis co-regulator (KIN17) (1):
- PGR142G3002

Nutrient uptake > metal homeostasis > copper > regulation > bHLH-Ib-class iron/copper homeostasis regulator (2):
PGR031G2314, PGR142G2907
